Photosynthesis > photophosphorylation > linear electron flow > ferredoxin-NADP reductase (FNR) activity > FNR membrane-tethering > FNR-interacting protein (TIC62)
Acer truncatum, MapMan bin assignment (PLAZA 5.0)

Identifier: 1.1.5.2.2.2
Parent bin: Photosynthesis > photophosphorylation > linear electron flow > ferredoxin-NADP reductase (FNR) activity > FNR membrane-tethering

Genes assigned to this bin (1):
- Atru.chr5.2923
